One subsystem of Path2Models BMID000000140952, a genome-scale metabolic model of Desulfotomaculum kuznetsovii (strain DSM 6115 / VKM B-1805 / 17): 2 reactions and 6 genes.
The model assigns no subsystems; reactions are grouped by the KEGG pathway of their KEGG reaction, so a group may be only a fragment of its pathway. Arrows are two-way because the pipeline did not curate directions.

1. R08035, EC 1.8.99.3
   2,4,6-triaminotoluene ⇌ 2,4-Diamino-6-hydroxylaminotoluene  (intracellular)
   Genes: Desku_3492 or Desku_3493

2. R08034, EC 1.12.7.2, 1.12.99.6, 1.2.7.1, 1.2.7.4, 1.2.99.2, 2.1.1.245
   2,4-Diamino-6-nitrotoluene ⇌ 2,4-Diamino-6-hydroxylaminotoluene  (intracellular)
   Genes: Desku_1492 or Desku_2150 or Desku_2786 or Desku_2787

Subsystem: Nitrotoluene degradation